Carbohydrate-active enzymes of one genome, by CAZy family (locus or protein name [GenBank protein]).
Glycoside Hydrolases (GH) in 37 proteins; GlycosylTransferases (GT) in 42 proteins; Carbohydrate Esterases (CE) in 14 proteins; Auxiliary Activitys (AA) in 1 proteins; Carbohydrate-Binding Modules (CBM) in 14 proteins

GH1 (4): EXW30_23450 (AscB) [QWG35735.1]; EXW30_18160 [QWG34732.1]; EXW30_23445 (AscB) [QWG35734.1]; EXW30_14810 [QWG34128.1]
GH3 (1): EXW30_14515 [QWG34072.1]
GH4 (3): EXW30_17120 [QWG34540.1]; EXW30_08105 [QWG32885.1]; EXW30_25345 (CelF) [QWG36069.1]
GH13 (5): EXW30_03170 (TreC) [QWG31996.1]; EXW30_02135 [QWG31819.1]; EXW30_16750 (AmyS) [QWG34473.1]; EXW30_05805 [QWG32452.1]; EXW30_19430 [QWG34980.1]
GH18 (1): EXW30_17260 [QWG34567.1]
GH23 (3): EXW30_28045 (fragment) [QWG36669.1]; EXW30_08425 [QWG32943.1]; EXW30_28290 [QWG36705.1]
GH25 (2): EXW30_17630 [QWG34633.1]; EXW30_11455 [QWG33505.1]
GH36 (1): EXW30_08100 [QWG32884.1]
GH73 (1): EXW30_04545 [QWG32229.1]
GH101 (2): EXW30_09820 [QWG33197.1]; EXW30_09815 [QWG33196.1]
GH112 (1): EXW30_09785 (GnpA) [QWG33190.1]
GH113 (1): EXW30_15575 [QWG34264.1]
GH126 (1): EXW30_25410 [QWG36081.1]
GH170 (4): EXW30_04040 [QWG32138.1]; EXW30_04070 [QWG32144.1]; EXW30_04210 [QWG32169.1]; EXW30_17110 [QWG34538.1]
GHnc (3): EXW30_09605 [QWG33157.1]; EXW30_17785 [QWG36437.1]; EXW30_26585 [QWG36309.1]
GT1 (3): EXW30_28775 [QWG36776.1]; EXW30_13560 [QWG33893.1]; EXW30_13105 [QWG33810.1]
GT2 (8): EXW30_04475 [QWG32215.1]; EXW30_26505 [QWG36295.1]; EXW30_26485 [QWG36291.1]; EXW30_17830 [QWG34670.1]; EXW30_17805 [QWG34667.1]; EXW30_17780 [QWG34663.1]; EXW30_04470 [QWG32214.1]; EXW30_25485 [QWG36096.1]
GT2+GT2 (2): EXW30_02485 [QWG31883.1]; EXW30_02500 [QWG36368.1]
GT4 (10): EXW30_17790 [QWG34664.1]; EXW30_26450 [QWG36284.1]; EXW30_25685 [QWG36134.1]; EXW30_17810 [QWG36438.1]; EXW30_17840 [QWG34672.1]; EXW30_23240 [QWG35695.1]; EXW30_17835 [QWG34671.1]; EXW30_07675 (BshA) [QWG32809.1]; EXW30_17795 [QWG34665.1]; EXW30_26605 [QWG36312.1]
GT5 (1): EXW30_23855 (GlgA) [QWG35812.1]
GT26 (1): EXW30_26445 [QWG36283.1]
GT28 (4): EXW30_18090 [QWG34719.1]; EXW30_20770 [QWG35226.1]; EXW30_02525 [QWG31889.1]; EXW30_18900 (MurG) [QWG34876.1]
GT32 (1): EXW30_17820 [QWG36439.1]
GT35 (1): EXW30_23850 (GlgP) [QWG35811.1]
GT51 (6): EXW30_05355 [QWG32370.1]; EXW30_07260 [QWG32731.1]; EXW30_26220 [QWG36238.1]; EXW30_11515 [QWG33516.1]; EXW30_07740 [QWG32822.1]; EXW30_02765 [QWG31918.1]
GT119 (4): EXW30_18905 (SpovE) [QWG34877.1]; EXW30_19090 (FtsW) [QWG34914.1]; EXW30_20210 [QWG35122.1]; EXW30_06080 [QWG32503.1]
GT122 (1): EXW30_17825 [QWG34669.1]
CE4 (11): EXW30_29580 [QWG36907.1]; EXW30_14265 [QWG34027.1]; EXW30_09615 [QWG33159.1]; EXW30_08995 [QWG33049.1]; EXW30_17320 (PdaB) [QWG34578.1]; EXW30_02390 (PdaA) [QWG31865.1]; EXW30_18375 [QWG34775.1]; EXW30_25320 [QWG36064.1]; EXW30_29415 [QWG36879.1]; EXW30_09565 [QWG33150.1]; EXW30_00875 (PdaB) [QWG31626.1]
CE9 (2): EXW30_09800 (NagA) [QWG33193.1]; EXW30_19655 (NagA) [QWG36450.1]
CE14 (1): EXW30_07670 (Bshb1) [QWG32808.1]
AA10+CBM5 (1): EXW30_12365 [QWG33667.1]
CBM32 (3): EXW30_27275 (fragment) [QWG36538.1]; EXW30_27805 [QWG36618.1]; EXW30_27660 [QWG36651.1]
CBM34+GH13 (1): EXW30_19425 [QWG34979.1]
CBM41+CBM48+GH13 (1): EXW30_12690 (PulA) [QWG33732.1]
CBM48+GH13 (1): EXW30_23870 (GlgB) [QWG35815.1]
CBM50 (3): EXW30_21770 (SpoviD) [QWG35420.1]; EXW30_07420 [QWG32761.1]; EXW30_07380 [QWG32755.1]
CBM50+CBM50 (1): EXW30_18170 [QWG34734.1]
CBM68+CBM48+GH13 (1): EXW30_22950 (PulA) (fragment) [QWG36464.1]

Name of this entry: Bacillus mycoides BPN07/3.